Flagellar assembly - Campylobacter mucosalis
KEGG pathway cmuc02040
Organism: Campylobacter mucosalis (Prokaryotes > Bacteria > Campylobacterota > Campylobacter)
Derived from the reference map by orthology, which does not show that the pathway is active here.
Class: Cellular Processes > Cell motility

Genes
  fliE (CMCT_1270): flagellar proximal rod protein FliE [K02408]
  fliF (CMCT_0171): flagellar inner membrane MS-ring protein FliF [K02409]
  fliG (CMCT_0172): flagellar motor switch C-ring protein FliG [K02410]
  fliH (CMCT_0173): flagellar export apparatus, cytoplasmic ATPase complex, FliH component [K02411]
  fliI (CMCT_1543): flagellar export apparatus, cytoplasmic ATPase complex, FliI component [K02412; EC 7.4.2.8]
  fliKII (CMCT_1630): flagellar hook-length control protein FliK [K02414]
  fliL (CMCT_0664): flagellar motor-associated protein FliL [K02415]
  fliM (CMCT_1371): flagellar motor switch C-ring protein FliM [K02416]
  fliY (CMCT_1370): flagellar motor switch C-ring protein FliY [K02417]
  fliN (CMCT_1519): flagellar motor switch C-ring protein FliN [K02417]
  fliP (CMCT_0766): flagellar export apparatus, transmembrane gate complex, FliP component [K02419]
  fliQ (CMCT_0267): flagellar export apparatus, transmembrane gate complex, FliQ component [K02420]
  fliR (CMCT_1609): flagellar export apparatus, transmembrane gate complex, FliR component [K02421]
  flhA (CMCT_1186): flagellar export apparatus, transmembrane gate complex, FlhA component [K02400]
  flhB (CMCT_1406): flagellar export apparatus, transmembrane gate complex, FlhB component [K02401]
  flgA (CMCT_0867): flagellar P-ring chaperone FlgA [K02386]
  flgB (CMCT_1272): flagellar proximal rod protein FlgB [K02387]
  flgC (CMCT_1271): flagellar proximal rod protein FlgC [K02388]
  flgD (CMCT_1629): flagellar hook assembly protein [K02389]
  flgE (CMCT_1628): flagellar hook protein [K02390]
  flgE2 (CMCT_1723): flagellar hook protein, epsilonproteobacterial variant [K02390]
  flgF (CMCT_0724): flagellar distal rod protein FlgF [K02391]
  flgG (CMCT_0725): flagellar distal rod protein FlgG [K02392]
  flgH (CMCT_0898): flagellar outer membrane L-ring protein FlgH [K02393]
  flgI (CMCT_0852): flagellar peptidoglycan-localized P-ring protein FlgI [K02394]
  CMCT_0853: putative flagellar rod assembly protein FlgJ [K02395]
  flgK (CMCT_0856): proximal flagellar hook-filament junction protein [K02396]
  flgL (CMCT_0694): distal flagellar hook-filament junction protein [K02397]
  flgP (CMCT_0415): basal disk protein FlgP [K09860]
  flgQ (CMCT_0416): putative basal disk-associated protein FlgQ [K24346]
  fla (CMCT_0206): flagellin [K02406]
  flaC (CMCT_0699): flagellar secreted protein [K02406]
  fliD (CMCT_0848): flagellar filament cap protein [K02407]
  fliS (CMCT_0847): flagellar chaperone FliS [K02422]
  motAII (CMCT_0764): flagellar motor stator protein [K02556]
  motBII (CMCT_0765): flagellar motor stator protein [K02557]
  CMCT_1712: amino acid ABC transporter, periplasmic cysteine-binding protein [K02424]
  rpoD (CMCT_0722): RNA polymerase sigma70 factor [K03086]
  rpoN (CMCT_0982): RNA polymerase sigma54 factor [K03092]
  fliA (CMCT_1372): RNA polymerase sigma28 factor [K02405]
